MapMan bin: Protein biosynthesis > ribosome biogenesis > small ribosomal subunit (SSU) > SSU proteome > component RPS27a
Species: Panicum hallii
Database: MapMan bin assignment (PLAZA 5.0)
Identifier: 17.1.3.1.29
Parent bin: Protein biosynthesis > ribosome biogenesis > small ribosomal subunit (SSU) > SSU proteome

Genes assigned to this bin (2):
- Pahal.3G130100
- Pahal.5G380800
